Organism: Actinotalea ferrariae CF5-4. Proteins placed by automatic annotation (unreviewed entries).

Sub-pathway: CDP-diacylglycerol from sn-glycerol 3-phosphate
Step 3 of 3: phosphatidate cytidylyltransferase (EC 2.7.7.41). Genes: N866_13290 (A0A021VW65)
  a 1,2-diacyl-sn-glycero-3-phosphate + CTP + H(+) = a CDP-1,2-diacyl-sn-glycerol + diphosphate [RHEA:16229]

Pathway: CDP-diacylglycerol biosynthesis (phospholipid metabolism) in Actinotalea ferrariae CF5-4.
